Protein biosynthesis > organelle machinery > plastidial ribosome > large ribosomal subunit proteome > component psRPL27
Davidia involucrata, MapMan bin assignment (PLAZA 5.0)

Identifier: 17.7.2.1.23
Parent bin: Protein biosynthesis > organelle machinery > plastidial ribosome > large ribosomal subunit proteome

Genes assigned to this bin (1):
- Dinv25656
